Organism: Kangiella geojedonensis. Proteins placed by automatic annotation (unreviewed entries).

Other members. Genes: TQ33_1163 (A0A0F6RC54)

Pathway: methylamine degradation (one-carbon metabolism) in Kangiella geojedonensis.
